Gluconeogenesis in Rouxiella badensis

Class: Carbohydrate biosynthesis. Proteins placed by automatic annotation (unreviewed entries).

Member: pyruvate, water dikinase (EC 2.7.9.2). Genes: BS640_14400 (A0A1X0WD54)
  pyruvate + ATP + H2O = phosphoenolpyruvate + AMP + phosphate + 2 H(+) [RHEA:11364]
Member: glucose-6-phosphate isomerase (EC 5.3.1.9). Genes: pgi (BS640_03250, A0A1X0WK23)
  alpha-D-glucose 6-phosphate = beta-D-fructose 6-phosphate [RHEA:11816]
Member: triose-phosphate isomerase (EC 5.3.1.1). Genes: BS640_16130 (A0A1X0WC78), tpiA (BS640_13915, A0A1X0WDL3)
  D-glyceraldehyde 3-phosphate = dihydroxyacetone phosphate [RHEA:18585]
Member: phosphoenolpyruvate carboxykinase (ATP) (EC 4.1.1.49). Genes: pckA (BS640_11260, A0A1X0WF46)
  oxaloacetate + ATP = phosphoenolpyruvate + ADP + CO2 [RHEA:18617]
